Clusters of the STRING functional association network
Organism: Rosa chinensis

Mixed, incl. Transcription factor AIB/MYC-like, and Armadillo repeat-containing domain: A0A2P6P2H0, A0A2P6P2Y6, A0A2P6P436, A0A2P6P9Z4, A0A2P6PDN1, A0A2P6QGH7, A0A2P6QGR6, A0A2P6QRM2, A0A2P6RC34, A0A2P6S750, A0A2P6SIQ5, A0A2P6SL06, A0A2P6SPA2
Mixed, incl. Armadillo repeat-containing domain, and Transcription factor AIB/MYC-like: A0A2P6P2Y6, A0A2P6P9Z4, A0A2P6PDN1, A0A2P6QGH7, A0A2P6RC34, A0A2P6SIQ5, A0A2P6SPA2
Selenoamino acid metabolism: A0A2P6PBJ2, A0A2P6PBJ6, A0A2P6PPY3, A0A2P6PPZ6, A0A2P6PPZ7, A0A2P6PS18, A0A2P6PV14, A0A2P6Q4U8, A0A2P6Q590, A0A2P6QAC3, A0A2P6QAF2, A0A2P6QHL5, A0A2P6QHL8, A0A2P6QHM1, A0A2P6QNP1, A0A2P6QT04, A0A2P6QUS8, A0A2P6QWE0, A0A2P6QWF4, A0A2P6QZR6, A0A2P6R3J3, A0A2P6R3L6, A0A2P6R3S3, A0A2P6R3S8, A0A2P6R3T0, A0A2P6R3U8, A0A2P6R410, A0A2P6R4G9, A0A2P6R6U4, A0A2P6R6V1, A0A2P6RI19, A0A2P6RJX5, A0A2P6S307, A0A2P6S431, A0A2P6S464, A0A2P6S6W0, A0A2P6S9G1, A0A2P6S9L4, A0A2P6S9R0, A0A2P6S9S8, A0A2P6S9V8, A0A2P6S9X3, A0A2P6SB78, A0A2P6SB87, A0A2P6SBA4, A0A2P6SBQ4, A0A2P6SBR8, A0A2P6SGY9
Mixed, incl. Inositol polyphosphate 5-phosphatase, plant, and Domain associated with HOX domains: A0A2P6PMB2, A0A2P6PYU5, A0A2P6R3D5, A0A2P6R7U1, A0A2P6S4W9
Mixed, incl. Vernalization insensitive 3-like, and Pentatricopeptide repeat-containing protein BIR6-like: A0A2P6PBF2, A0A2P6PE37, A0A2P6RGR5, A0A2P6RGR9, A0A2P6RQB1, A0A2P6RWT3
Selenoamino acid metabolism: A0A2P6PBJ2, A0A2P6PBJ6, A0A2P6PPY3, A0A2P6PPZ6, A0A2P6PPZ7, A0A2P6PS18, A0A2P6Q4U8, A0A2P6Q590, A0A2P6QAF2, A0A2P6QHL5, A0A2P6QHL8, A0A2P6QHM1, A0A2P6QNP1, A0A2P6QT04, A0A2P6QUS8, A0A2P6QWE0, A0A2P6QWF4, A0A2P6R3J3, A0A2P6R3L6, A0A2P6R3S3, A0A2P6R3S8, A0A2P6R3T0, A0A2P6R3U8, A0A2P6R4G9, A0A2P6R6V1, A0A2P6RI19, A0A2P6RJX5, A0A2P6S431, A0A2P6S464, A0A2P6S6W0, A0A2P6S9G1, A0A2P6S9L4, A0A2P6S9R0, A0A2P6S9S8, A0A2P6S9V8, A0A2P6S9X3, A0A2P6SB78, A0A2P6SB87, A0A2P6SBA4, A0A2P6SBQ4, A0A2P6SBR8, A0A2P6SGY9
Protein kinase inhibitor activity: A0A2P6QA13, A0A2P6QIM3, A0A2P6R860, A0A2P6RA28, A0A2P6S5R3, A0A2P6SCN9
Mixed, incl. Virus X resistance protein-like, coiled-coil domain, and PAN domain: A0A2P6P691, A0A2P6P693, A0A2P6PDV6, A0A2P6PDY9, A0A2P6PE07, A0A2P6PET8, A0A2P6PF41, A0A2P6PF64, A0A2P6PFB4, A0A2P6PFD9, A0A2P6PG32, A0A2P6PPF0, A0A2P6PRA8, A0A2P6PS85, A0A2P6PV71, A0A2P6Q0L3, A0A2P6Q407, A0A2P6Q6H7, A0A2P6QEN1, A0A2P6QHN2, A0A2P6QPW3, A0A2P6QRS7, A0A2P6QTV2, A0A2P6QWG5, A0A2P6R8C8, A0A2P6R9L9, A0A2P6RA95, A0A2P6RC39, A0A2P6RCR8, A0A2P6RG25, A0A2P6RGG6, A0A2P6RV58, A0A2P6RVZ7, A0A2P6S235, A0A2P6S6D8, A0A2P6S8V0, A0A2P6SF14, A0A2P6SK83, A0A2P6SKM0, A0A2P6SNJ4
Mixed, incl. Rx, N-terminal, and PAN domain: A0A2P6P691, A0A2P6P693, A0A2P6PDV6, A0A2P6PDY9, A0A2P6PE07, A0A2P6PET8, A0A2P6PF64, A0A2P6PFD9, A0A2P6PG32, A0A2P6PPF0, A0A2P6PRA8, A0A2P6PS85, A0A2P6PV71, A0A2P6Q0L3, A0A2P6Q407, A0A2P6QEN1, A0A2P6QHN2, A0A2P6QPW3, A0A2P6QRS7, A0A2P6QTV2, A0A2P6QWG5, A0A2P6R8C8, A0A2P6R9L9, A0A2P6RA95, A0A2P6RC39, A0A2P6RCR8, A0A2P6RG25, A0A2P6RGG6, A0A2P6RV58, A0A2P6RVZ7, A0A2P6S235, A0A2P6S6D8, A0A2P6S8V0, A0A2P6SF14, A0A2P6SNJ4
Mixed, incl. Plant defense, and PAN domain: A0A2P6P691, A0A2P6P693, A0A2P6PDV6, A0A2P6PDY9, A0A2P6PE07, A0A2P6PFD9, A0A2P6PG32, A0A2P6PPF0, A0A2P6PRA8, A0A2P6PS85, A0A2P6PV71, A0A2P6Q0L3, A0A2P6Q407, A0A2P6QEN1, A0A2P6QHN2, A0A2P6QPW3, A0A2P6QRS7, A0A2P6QTV2, A0A2P6QWG5, A0A2P6R8C8, A0A2P6R9L9, A0A2P6RA95, A0A2P6RC39, A0A2P6RCR8, A0A2P6RG25, A0A2P6RV58, A0A2P6RVZ7, A0A2P6S235, A0A2P6S6D8, A0A2P6SNJ4
Mostly uncharacterized, incl. At3g27210-like, and Anthocyanidin reductase activity: A0A2P6P693, A0A2P6PDY9, A0A2P6PE07, A0A2P6PFD9, A0A2P6PG32, A0A2P6PPF0, A0A2P6PRA8, A0A2P6PS85, A0A2P6PV71, A0A2P6Q407, A0A2P6QEN1, A0A2P6QPW3, A0A2P6QRS7, A0A2P6QTV2, A0A2P6QWG5, A0A2P6R8C8, A0A2P6RA95, A0A2P6RG25, A0A2P6RV58, A0A2P6RVZ7, A0A2P6S6D8, A0A2P6SNJ4
Mostly uncharacterized, incl. At3g27210-like, and Anthocyanidin reductase activity: A0A2P6P693, A0A2P6PDY9, A0A2P6PE07, A0A2P6PRA8, A0A2P6PS85, A0A2P6PV71, A0A2P6Q407, A0A2P6QEN1, A0A2P6QRS7, A0A2P6QTV2, A0A2P6QWG5, A0A2P6R8C8, A0A2P6RA95, A0A2P6RG25, A0A2P6RVZ7, A0A2P6S6D8, A0A2P6SNJ4
Selenoamino acid metabolism, and Methionine-tRNA ligase, type 1: A0A2P6PBJ2, A0A2P6PBJ6, A0A2P6PPY3, A0A2P6PPZ6, A0A2P6PPZ7, A0A2P6PS18, A0A2P6Q4U8, A0A2P6QHL5, A0A2P6QHL8, A0A2P6QHM1, A0A2P6QNP1, A0A2P6QT04, A0A2P6QUS8, A0A2P6QWE0, A0A2P6QWF4, A0A2P6R3J3, A0A2P6R3L6, A0A2P6R3S8, A0A2P6R3T0, A0A2P6R3U8, A0A2P6R4G9, A0A2P6R6V1, A0A2P6RJX5, A0A2P6S431, A0A2P6S464, A0A2P6S6W0, A0A2P6S9G1, A0A2P6S9L4, A0A2P6S9R0, A0A2P6S9S8, A0A2P6S9X3, A0A2P6SB78, A0A2P6SB87, A0A2P6SBA4, A0A2P6SBQ4, A0A2P6SBR8, A0A2P6SGY9
Mostly uncharacterized, incl. At3g27210-like, and Anthocyanidin reductase activity: A0A2P6P693, A0A2P6PDY9, A0A2P6PE07, A0A2P6PRA8, A0A2P6PV71, A0A2P6QEN1, A0A2P6QRS7, A0A2P6R8C8, A0A2P6RG25, A0A2P6RVZ7, A0A2P6S6D8
Mixed, incl. At3g27210-like, and Anthocyanidin reductase activity: A0A2P6P693, A0A2P6PE07, A0A2P6QRS7, A0A2P6R8C8, A0A2P6S6D8
Mixed, incl. Male gamete generation, and Late embryogenesis abundant protein: A0A2P6PS85, A0A2P6QTV2, A0A2P6QWG5, A0A2P6RA95, A0A2P6SNJ4
Selenoamino acid metabolism, and Methionine-tRNA ligase, type 1: A0A2P6PBJ2, A0A2P6PPY3, A0A2P6PPZ6, A0A2P6PPZ7, A0A2P6PS18, A0A2P6Q4U8, A0A2P6QHL5, A0A2P6QHL8, A0A2P6QHM1, A0A2P6QNP1, A0A2P6QT04, A0A2P6QUS8, A0A2P6QWE0, A0A2P6QWF4, A0A2P6R3J3, A0A2P6R3L6, A0A2P6R3S8, A0A2P6R3T0, A0A2P6R3U8, A0A2P6R4G9, A0A2P6R6V1, A0A2P6RJX5, A0A2P6S431, A0A2P6S464, A0A2P6S9G1, A0A2P6S9L4, A0A2P6S9X3, A0A2P6SB87, A0A2P6SBA4, A0A2P6SBQ4, A0A2P6SBR8, A0A2P6SGY9
PAN domain, and Terpene synthase, metal-binding domain: A0A2P6P691, A0A2P6QHN2, A0A2P6R9L9, A0A2P6RC39, A0A2P6RCR8
Amino acid/polyamine transporter 2, and Glyco_18: A0A2P6P1N0, A0A2P6RIA6, A0A2P6RIB6, A0A2P6S2V0, A0A2P6SJF9
Cytosolic tRNA aminoacylation: A0A2P6PBJ2, A0A2P6PPY3, A0A2P6PPZ6, A0A2P6PPZ7, A0A2P6Q4U8, A0A2P6QHL5, A0A2P6QHL8, A0A2P6QHM1, A0A2P6QNP1, A0A2P6QT04, A0A2P6QUS8, A0A2P6QWE0, A0A2P6QWF4, A0A2P6R3J3, A0A2P6R3L6, A0A2P6R3S8, A0A2P6R3T0, A0A2P6R3U8, A0A2P6R4G9, A0A2P6R6V1, A0A2P6S464, A0A2P6S9L4, A0A2P6SB87, A0A2P6SBA4, A0A2P6SBQ4, A0A2P6SBR8, A0A2P6SGY9
tRNA synthetases class I (M), and lysyl-tRNA aminoacylation: A0A2P6Q4U8, A0A2P6QHL5, A0A2P6QHL8, A0A2P6QHM1, A0A2P6QNP1, A0A2P6QT04, A0A2P6QUS8, A0A2P6QWE0, A0A2P6QWF4, A0A2P6R3J3, A0A2P6R3L6, A0A2P6R3S8, A0A2P6R3T0, A0A2P6R3U8, A0A2P6R4G9, A0A2P6S464, A0A2P6SB87, A0A2P6SBA4, A0A2P6SBQ4, A0A2P6SBR8, A0A2P6SGY9
Mixed, incl. Methionine-tRNA ligase, type 1, and lysyl-tRNA aminoacylation: A0A2P6Q4U8, A0A2P6QHL5, A0A2P6QHL8, A0A2P6QHM1, A0A2P6QNP1, A0A2P6QT04, A0A2P6QWE0, A0A2P6QWF4, A0A2P6R3L6, A0A2P6R3S8, A0A2P6R3U8, A0A2P6R4G9, A0A2P6S464, A0A2P6SBQ4, A0A2P6SGY9
Methionine-tRNA ligase, type 1, and Isoleucine-tRNA ligase, type 2: A0A2P6QHL8, A0A2P6QHM1, A0A2P6QWE0, A0A2P6QWF4, A0A2P6R3L6, A0A2P6R3U8, A0A2P6R4G9, A0A2P6SGY9
Mostly uncharacterized, incl. NAC domain, and Ligand-gated ion channel: A0A2P6P6T9, A0A2P6PAM4, A0A2P6PBD3, A0A2P6PEX4, A0A2P6PF07, A0A2P6PFD1, A0A2P6PGS6, A0A2P6PKH3, A0A2P6PMG9, A0A2P6PMI6, A0A2P6PNU1, A0A2P6PQU5, A0A2P6PU90, A0A2P6PW71, A0A2P6PW75, A0A2P6PYQ7, A0A2P6PZP3, A0A2P6Q4A8, A0A2P6Q8B8, A0A2P6Q9T1, A0A2P6QA48, A0A2P6QBC4, A0A2P6QCK8, A0A2P6QHK7, A0A2P6QLQ3, A0A2P6QNL3, A0A2P6QUG4, A0A2P6R0S1, A0A2P6R6W0, A0A2P6R6W7, A0A2P6R9P1, A0A2P6RBW3, A0A2P6RQH3, A0A2P6RRV2, A0A2P6RXR4, A0A2P6RXY8, A0A2P6S0H1, A0A2P6S1C6, A0A2P6S3T5, A0A2P6S3Z8, A0A2P6S4P0, A0A2P6S4X8, A0A2P6S5E8, A0A2P6S983, A0A2P6SC50, A0A2P6SC55, A0A2P6SH58, A0A2P6SIY7, A0A2P6SMF8, A0A2P6SMK5, A0A2P6SP29
Mixed, incl. NAC domain, and Siderophore-dependent iron import into cell: A0A2P6P6T9, A0A2P6PAM4, A0A2P6PEX4, A0A2P6PF07, A0A2P6PFD1, A0A2P6PGS6, A0A2P6PKH3, A0A2P6PNU1, A0A2P6PW71, A0A2P6PW75, A0A2P6PYQ7, A0A2P6Q4A8, A0A2P6Q8B8, A0A2P6Q9T1, A0A2P6QCK8, A0A2P6QNL3, A0A2P6R0S1, A0A2P6R6W0, A0A2P6RBW3, A0A2P6RXR4, A0A2P6S0H1, A0A2P6S3T5, A0A2P6S3Z8, A0A2P6S4P0, A0A2P6S5E8, A0A2P6S983, A0A2P6SC55, A0A2P6SH58, A0A2P6SIY7, A0A2P6SP29
Mostly uncharacterized, incl. Siderophore-dependent iron import into cell, and NAC domain-containing protein SOG1-like: A0A2P6PAM4, A0A2P6PEX4, A0A2P6PF07, A0A2P6PGS6, A0A2P6PW71, A0A2P6PW75, A0A2P6PYQ7, A0A2P6Q4A8, A0A2P6Q9T1, A0A2P6QCK8, A0A2P6R0S1, A0A2P6R6W0, A0A2P6RBW3, A0A2P6S3T5, A0A2P6S3Z8, A0A2P6S4P0, A0A2P6S983
Mixed, incl. Blue light photoreceptor activity, and Topless family: A0A2P6PAM4, A0A2P6PEX4, A0A2P6PF07, A0A2P6PGS6, A0A2P6Q9T1, A0A2P6QCK8, A0A2P6R6W0, A0A2P6S3T5, A0A2P6S3Z8, A0A2P6S983
Mixed, incl. Topless family, and Lignin biosynthetic process: A0A2P6PAM4, A0A2P6Q9T1, A0A2P6QCK8, A0A2P6S3Z8, A0A2P6S983
Mixed, incl. NADPH-dependent oxidoreductase AOR-like, and Neprosin: A0A2P6P6T9, A0A2P6PFD1, A0A2P6PNU1, A0A2P6RXR4, A0A2P6S0H1, A0A2P6S5E8, A0A2P6SC55, A0A2P6SH58, A0A2P6SIY7, A0A2P6SP29
Mixed, incl. NADPH-dependent oxidoreductase AOR-like, and Beta-oxidation of pristanoyl-CoA: A0A2P6PNU1, A0A2P6S0H1, A0A2P6S5E8, A0A2P6SH58, A0A2P6SP29
Mostly uncharacterized, incl. Class III homeodomain-leucine zipper family, and Ligand-gated ion channel: A0A2P6PBD3, A0A2P6PMG9, A0A2P6PMI6, A0A2P6PU90, A0A2P6PZP3, A0A2P6QA48, A0A2P6QHK7, A0A2P6QLQ3, A0A2P6QUG4, A0A2P6R6W7, A0A2P6R9P1, A0A2P6RQH3, A0A2P6RRV2, A0A2P6RXY8, A0A2P6S1C6, A0A2P6S4X8, A0A2P6SC50, A0A2P6SMF8
Mixed, incl. Class III homeodomain-leucine zipper family, and Ligand-gated ion channel: A0A2P6PBD3, A0A2P6PMG9, A0A2P6PMI6, A0A2P6PU90, A0A2P6PZP3, A0A2P6QA48, A0A2P6QHK7, A0A2P6QLQ3, A0A2P6QUG4, A0A2P6RRV2, A0A2P6RXY8, A0A2P6SC50, A0A2P6SMF8
Mixed, incl. Class III homeodomain-leucine zipper family, and Cell wall beta-glucan biosynthetic process: A0A2P6PBD3, A0A2P6PU90, A0A2P6PZP3, A0A2P6QA48, A0A2P6QHK7, A0A2P6QUG4
Mixed, incl. Endoplasmic reticulum membrane fusion, and Reticulon: A0A2P6R6W7, A0A2P6R9P1, A0A2P6RQH3, A0A2P6S1C6, A0A2P6S4X8
Mixed, incl. Abscisic acid binding, and Cytidine to uridine editing: A0A2P6PMY4, A0A2P6QBB8, A0A2P6QPF9, A0A2P6SHN0, A0A2P6SIP5, A0A2P6SIW2
Mostly uncharacterized, incl. Ndr family, and Dual specificity protein phosphatase PHS1: A0A2P6PPQ5, A0A2P6Q386, A0A2P6Q849, A0A2P6QEQ8, A0A2P6QIZ6, A0A2P6QLZ3, A0A2P6QTJ8, A0A2P6QWU4, A0A2P6R7I5, A0A2P6RSV3, A0A2P6RUS9, A0A2P6RZN6, A0A2P6S4F1, A0A2P6S4V9, A0A2P6SQ80, A0A2P6SQG5, A0A2P6SQM5
Mixed, incl. Domain of unknown function DUF569, and NAC domain-containing protein SOG1-like: A0A2P6QEQ8, A0A2P6QTJ8, A0A2P6S4F1, A0A2P6S4V9, A0A2P6SQM5
Mixed, incl. Ndr family, and AT1G29970-like: A0A2P6PPQ5, A0A2P6Q849, A0A2P6RSV3, A0A2P6RUS9, A0A2P6SQG5
Mostly uncharacterized, incl. Sialic acid metabolism, and Auxin binding: A0A2P6P2Y3, A0A2P6PLB9, A0A2P6Q3X3, A0A2P6QGQ5, A0A2P6QNI7, A0A2P6QT71, A0A2P6R9P0, A0A2P6RGL7, A0A2P6SH81, A0A2P6SJ07, A0A2P6SQE3
Mixed, incl. CASP-like protein 5, and Protein localization to endoplasmic reticulum exit site: A0A2P6P2Y3, A0A2P6PLB9, A0A2P6Q3X3, A0A2P6QT71, A0A2P6R9P0
